Organism: Chlamydomonas reinhardtii
Source: MapMan bin assignment (PLAZA 5.0)

Membrane-tethering (2):
CHLRE_06g269050v5, CHLRE_07g349700v5

MapMan bin: Photosynthesis > photophosphorylation > linear electron flow > ferredoxin-NADP reductase (FNR) activity
Identifier: 1.1.5.2
Parent bin: Photosynthesis > photophosphorylation > linear electron flow
Child terms with annotated genes: Photosynthesis > photophosphorylation > linear electron flow > ferredoxin-NADP reductase (FNR) activity > FNR membrane-tethering (2)
